Carbohydrate-active enzymes of one genome, by CAZy family (locus or protein name [GenBank protein]).
Glycoside Hydrolases (GH) in 131 proteins; GlycosylTransferases (GT) in 74 proteins; Polysaccharide Lyases (PL) in 13 proteins; Carbohydrate Esterases (CE) in 21 proteins; Auxiliary Activitys (AA) in 4 proteins; Carbohydrate-Binding Modules (CBM) in 126 proteins

GH1
  PVK37_29890 [WDZ84595.1]
  PVK37_15320 [WDZ87675.1]
  PVK37_03440 [WDZ85523.1]
  PVK37_26965 [WDZ84065.1]
GH2
  PVK37_13490 [WDZ87344.1]
GH3
  PVK37_17110 [WDZ82224.1]
  PVK37_24055 [WDZ83514.1]
  PVK37_23195 [WDZ83348.1]
  PVK37_21050 [WDZ82953.1]
  PVK37_30045 [WDZ84623.1]
  PVK37_13250 [WDZ87297.1]
GH5+CBM2
  PVK37_24575 [WDZ83612.1]
  PVK37_15585 [WDZ87720.1]
GH6+CBM2
  PVK37_16935 [WDZ82194.1]
GH9+CBM2
  PVK37_29600 [WDZ84543.1]
GH9+CBM3+CBM2
  PVK37_15365 [WDZ87683.1]
GH10+CBM13
  PVK37_20820 [WDZ82910.1]
GH10+CBM13+GH62
  PVK37_16175 [WDZ87829.1]
GH10+CBM2
  PVK37_24040 [WDZ83511.1]
GH10+GH10+CBM2
  PVK37_25785 [WDZ83845.1]
GH11+CBM2
  PVK37_13135 [WDZ87277.1]
GH12
  PVK37_07190 [WDZ86193.1]
GH12+CBM2
  PVK37_12250 [WDZ87116.1]
GH13
  PVK37_10335 [WDZ86757.1]
  PVK37_18760 (TreY) [WDZ82521.1]
  PVK37_30165 [WDZ84646.1]
  PVK37_00315 [WDZ88240.1]
  PVK37_20315 [WDZ82811.1]
  PVK37_16220 [WDZ87837.1]
  PVK37_00840 [WDZ85055.1]
GH13+CBM20+CBM20+CBM20
  PVK37_23550 [WDZ83414.1]
GH13+CBM41+CBM41+CBM48+GH13
  PVK37_27370 (PulA) [WDZ84142.1]
GH15
  PVK37_16925 [WDZ82192.1]
  PVK37_12235 [WDZ87113.1]
  PVK37_31540 (OtsB) [WDZ88235.1]
GH16
  PVK37_11835 [WDZ87034.1]
GH16+CBM13
  PVK37_23520 [WDZ83408.1]
GH18+CBM13
  PVK37_24705 [WDZ83638.1]
GH20
  PVK37_30750 [WDZ84752.1]
GH25
  PVK37_10720 [WDZ86825.1]
GH26+CBM59
  PVK37_11990 [WDZ87064.1]
GH27+CBM13
  PVK37_20880 [WDZ88124.1]
GH29+CBM13
  PVK37_20825 [WDZ82911.1]
GH30
  PVK37_16600 [WDZ82129.1]
GH31
  PVK37_23185 [WDZ83347.1]
GH33
  PVK37_23275 [WDZ83362.1]
  PVK37_15840 [WDZ87766.1]
GH36
  PVK37_24340 [WDZ83567.1]
GH39
  PVK37_24075 [WDZ83518.1]
GH39+CBM13
  PVK37_05350 [WDZ85862.1]
GH42
  PVK37_23180 [WDZ83346.1]
GH43
  PVK37_21785 [WDZ83084.1]
  PVK37_19945 [WDZ82739.1]
  PVK37_03150 [WDZ85470.1]
  PVK37_19990 [WDZ88121.1]
  PVK37_21605 [WDZ83051.1]
GH43+CBM22+CBM91
  PVK37_25350 [WDZ83760.1]
GH43+CBM35
  PVK37_20735 [WDZ82893.1]
GH43+CBM42
  PVK37_20905 [WDZ82924.1]
GH43+CBM6+CBM13
  PVK37_09295 [WDZ86565.1]
GH43+CBM91
  PVK37_19710 [WDZ82694.1]
  PVK37_20790 [WDZ82904.1]
GH44+CBM2
  PVK37_28725 [WDZ84381.1]
GH51
  PVK37_03130 [WDZ85466.1]
GH51+CBM2
  PVK37_20815 [WDZ82909.1]
GH53
  PVK37_26075 [WDZ83900.1]
GH63
  PVK37_05360 [WDZ85864.1]
  PVK37_18445 [WDZ82463.1]
GH64
  PVK37_19235 [WDZ82606.1]
GH65
  PVK37_07400 [WDZ87972.1]
  PVK37_08820 [WDZ86478.1]
GH67
  PVK37_24085 [WDZ83520.1]
GH74+CBM2
  PVK37_30105 [WDZ84635.1]
GH81
  PVK37_05025 [WDZ85803.1]
GH87
  PVK37_20290 [WDZ82806.1]
GH87+CBM32+CBM32
  PVK37_20320 [WDZ82812.1]
GH95+CBM13
  PVK37_20875 [WDZ82921.1]
GH99
  PVK37_11915 [WDZ87050.1]
GH121
  PVK37_19950 [WDZ82740.1]
  PVK37_19985 [WDZ82747.1]
GH127
  PVK37_19980 [WDZ82746.1]
GH133
  PVK37_27060 [WDZ84082.1]
GH141+CBM13
  PVK37_20680 [WDZ82882.1]
GH146+CBMnc
  PVK37_20900 [WDZ82923.1]
GH146+GH146
  PVK37_20005 [WDZ82750.1]
GH166
  PVK37_26155 [WDZ83916.1]
GH175
  PVK37_15790 [WDZ87756.1]
GH176
  PVK37_00145 [WDZ84928.1]
  PVK37_14495 [WDZ87525.1]
  PVK37_03570 [WDZ85547.1]
  PVK37_24240 [WDZ83547.1]
  PVK37_15930 [WDZ87783.1]
GH184
  PVK37_16550 [WDZ87899.1]
  PVK37_30965 [WDZ84789.1]
GH191
  PVK37_26170 [WDZ83919.1]
GH195+CBM32
  PVK37_20280 [WDZ82804.1]
GHnc
  PVK37_27900 [WDZ84240.1]
  PVK37_26270 [WDZ83937.1]
  PVK37_27055 [WDZ84081.1]
  PVK37_19935 [WDZ82737.1]
  PVK37_25440 [WDZ83777.1]
  PVK37_03180 [WDZ85476.1]
GT1
  PVK37_04785 [WDZ85763.1]
  PVK37_23835 [WDZ83471.1]
GT2
  PVK37_20370 [WDZ82822.1]
  PVK37_11870 [WDZ87041.1]
  PVK37_18315 [WDZ82438.1]
  PVK37_18295 [WDZ82434.1]
  PVK37_24105 [WDZ83524.1]
  PVK37_11900 [WDZ87047.1]
  PVK37_24115 [WDZ83526.1]
  PVK37_08800 [WDZ86475.1]
  PVK37_24120 [WDZ83527.1]
  PVK37_28640 [WDZ84367.1]
  PVK37_03580 [WDZ85549.1]
  PVK37_16135 [WDZ87821.1]
  PVK37_00970 [WDZ85080.1]
  PVK37_21950 [WDZ83114.1]
  PVK37_18590 [WDZ82489.1]
  PVK37_05505 [WDZ85887.1]
  PVK37_18715 [WDZ82513.1]
  PVK37_30040 [WDZ84622.1]
  PVK37_00960 [WDZ85078.1]
GT4
  PVK37_01270 [WDZ85129.1]
  PVK37_17055 [WDZ82216.1]
  PVK37_16125 [WDZ87819.1]
  PVK37_18845 [WDZ82536.1]
  PVK37_28915 [WDZ84417.1]
  PVK37_16315 [WDZ87855.1]
  PVK37_16260 (GlgA) [WDZ87844.1]
  PVK37_16130 [WDZ87820.1]
  PVK37_01030 [WDZ88253.1]
  PVK37_11310 [WDZ86936.1]
  PVK37_27065 [WDZ84083.1]
  PVK37_24150 [WDZ83532.1]
  PVK37_03400 (MshA) [WDZ85517.1]
  PVK37_18105 [WDZ82398.1]
  PVK37_15980 [WDZ87792.1]
  PVK37_21720 [WDZ83074.1]
  PVK37_05640 [WDZ85912.1]
  PVK37_00975 (fragment) [WDZ88250.1]
  PVK37_26190 (PelF) [WDZ83922.1]
  PVK37_18750 [WDZ82519.1]
  PVK37_16100 [WDZ87814.1]
  PVK37_16350 [WDZ87862.1]
  PVK37_17280 [WDZ82254.1]
  PVK37_12355 [WDZ87133.1]
GT4+GT2
  PVK37_23425 [WDZ83390.1]
GT4+GTnc
  PVK37_16080 [WDZ87810.1]
GT9
  PVK37_17075 [WDZ82217.1]
  PVK37_08510 [WDZ86424.1]
  PVK37_17045 [WDZ82214.1]
GT20
  PVK37_31535 [WDZ84887.1]
  PVK37_28855 [WDZ84405.1]
GT26
  PVK37_06540 [WDZ86080.1]
GT28
  PVK37_28470 (MurG) [WDZ84340.1]
  PVK37_23450 [WDZ83395.1]
GT39
  PVK37_10130 [WDZ86719.1]
GT51
  PVK37_04715 [WDZ85752.1]
  PVK37_06065 [WDZ85989.1]
  PVK37_00640 [WDZ85022.1]
  PVK37_27235 [WDZ84117.1]
  PVK37_31560 [WDZ84890.1]
GT60
  PVK37_25295 [WDZ83749.1]
GT81
  PVK37_18850 [WDZ88109.1]
GT87
  PVK37_14525 [WDZ87531.1]
  PVK37_20090 [WDZ82767.1]
  PVK37_05965 [WDZ85972.1]
  PVK37_24110 [WDZ83525.1]
  PVK37_12500 [WDZ87155.1]
GT119
  PVK37_28475 [WDZ88194.1]
GTnc
  PVK37_17050 [WDZ82215.1]
  PVK37_16090 [WDZ87812.1]
  PVK37_11855 [WDZ87038.1]
PL1
  PVK37_05160 [WDZ85824.1]
  PVK37_14810 [WDZ87582.1]
  PVK37_20150 [WDZ82779.1]
  PVK37_18345 [WDZ82444.1]
PL1+PL1
  PVK37_27475 [WDZ84162.1]
PL3
  PVK37_21075 [WDZ82958.1]
PL9
  PVK37_27230 [WDZ84116.1]
  PVK37_25750 [WDZ83838.1]
CE1
  PVK37_29185 [WDZ84465.1]
CE1+CBM2
  PVK37_24035 [WDZ83510.1]
  PVK37_20610 [WDZ82868.1]
CE3+CBM13
  PVK37_20930 [WDZ82929.1]
CE3+CBM2
  PVK37_13720 [WDZ87387.1]
CE4
  PVK37_23455 [WDZ88154.1]
  PVK37_03650 [WDZ85562.1]
  PVK37_23440 [WDZ83393.1]
  PVK37_20750 [WDZ82896.1]
  PVK37_07260 [WDZ86204.1]
CE7
  PVK37_24050 [WDZ83513.1]
CE9
  PVK37_03920 (NagA) [WDZ85611.1]
CE14
  PVK37_01565 (MshB) [WDZ85182.1]
  PVK37_11170 (McA) [WDZ86909.1]
CEnc+CBM13
  PVK37_13015 [WDZ87254.1]
CEnc+CBM2
  PVK37_26080 [WDZ83901.1]
AA10
  PVK37_07050 [WDZ86168.1]
AA10+CBM12
  PVK37_24640 [WDZ83625.1]
AA10+CBM2
  PVK37_27350 [WDZ84138.1]
  PVK37_15160 [WDZ87646.1]
CBM2
  PVK37_03045 [WDZ85452.1]
  PVK37_18320 [WDZ82439.1]
  PVK37_06760 [WDZ86114.1]
  PVK37_25790 [WDZ83846.1]
  PVK37_27435 [WDZ84155.1]
CBM2+CBM32+GH26
  PVK37_13585 [WDZ87362.1]
CBM2+CE2
  PVK37_13045 [WDZ87260.1]
CBM2+CE8
  PVK37_24235 [WDZ83546.1]
CBM2+GH18
  PVK37_28715 [WDZ84379.1]
  PVK37_00855 [WDZ85058.1]
  PVK37_02060 [WDZ85272.1]
CBM2+GH30
  PVK37_04770 [WDZ85760.1]
CBM2+GH48
  PVK37_26960 [WDZ88175.1]
CBM2+GH5
  PVK37_24810 [WDZ83658.1]
  PVK37_23505 [WDZ83405.1]
CBM2+GH5+CBM46
  PVK37_16170 [WDZ87828.1]
  PVK37_24205 [WDZ88157.1]
CBM2+GH6
  PVK37_00415 [WDZ84980.1]
CBM2+PL1
  PVK37_24230 [WDZ83545.1]
CBM2+PL11
  PVK37_28065 [WDZ84270.1]
CBM4+GH9+CBM2
  PVK37_16610 [WDZ82131.1]
CBM5+CBM12+GH19
  PVK37_20100 [WDZ82769.1]
CBM6
  PVK37_30580 [WDZ84720.1]
CBM6+CBM13
  PVK37_30610 [WDZ88220.1]
  PVK37_30595 [WDZ84723.1]
  PVK37_30605 [WDZ84725.1]
  PVK37_20650 [WDZ82876.1]
  PVK37_30600 [WDZ84724.1]
CBM6+CBM32+CBM32
  PVK37_25650 [WDZ83819.1]
CBM6+CBMnc+CBMnc
  PVK37_02350 [WDZ85325.1]
CBM13
  PVK37_24195 [WDZ83540.1]
  PVK37_26255 [WDZ83934.1]
  PVK37_05345 (fragment) [WDZ85861.1]
CBM13+CEnc
  PVK37_17235 [WDZ82247.1]
  PVK37_20615 [WDZ82869.1]
CBM13+GH141
  PVK37_13035 [WDZ87258.1]
CBM13+GH43+CBM91
  PVK37_20885 [WDZ82922.1]
CBM13+GH54
  PVK37_20645 [WDZ82875.1]
CBM13+GH62
  PVK37_05325 [WDZ85857.1]
CBM22+GH10+CBM2
  PVK37_15530 [WDZ87709.1]
CBM22+GH43+CBM6
  PVK37_25345 [WDZ83759.1]
CBM25+CBM25+GH13
  PVK37_21615 [WDZ83053.1]
CBM32
  PVK37_25195 [WDZ83731.1]
  PVK37_27825 [WDZ84227.1]
  PVK37_10075 [WDZ86708.1]
  PVK37_19320 [WDZ82622.1]
CBM32+CBM32+CBM32+GH87
  PVK37_20325 [WDZ82813.1]
CBM32+CBM32+GH87
  PVK37_20285 [WDZ82805.1]
CBM32+GH95
  PVK37_20915 [WDZ82926.1]
CBM48
  PVK37_26300 [WDZ83943.1]
CBM48+GH13
  PVK37_18765 (TreZ) [WDZ82522.1]
  PVK37_16215 (GlgB) [WDZ87836.1]
  PVK37_12065 [WDZ87079.1]
  PVK37_18755 (GlgX) [WDZ82520.1]
CBM50
  PVK37_07335 [WDZ86219.1]
CBM63
  PVK37_12420 [WDZ87144.1]
CBM66+PL1
  PVK37_20145 [WDZ82778.1]
CBM66+PL1+PL1
  PVK37_20140 [WDZ82777.1]
CBM66+PL9
  PVK37_23545 [WDZ83413.1]
CBM96
  PVK37_07760 [WDZ86291.1]
CBMnc
  PVK37_15175 [WDZ87649.1]
  PVK37_03900 [WDZ85607.1]
  PVK37_30030 [WDZ84620.1]
CBMnc+CE8
  PVK37_24030 [WDZ83509.1]
CBMnc+GH13
  PVK37_10360 [WDZ86761.1]

This is Micromonospora cathayae HUAS 3.